D-ribose degradation in Shimia haliotis

Class: Carbohydrate metabolism. Proteins placed by automatic annotation (unreviewed entries).

Sub-pathway: D-ribose 5-phosphate from beta-D-ribopyranose
Step 2 of 2: ribokinase (EC 2.7.1.15). Genes: rbsK (SAMN04488036_104215, A0A1I4EGT8)
  D-ribose + ATP = D-ribose 5-phosphate + ADP + H(+) [RHEA:13697]
